AGORA2 Clostridium paraputrificum ERR1022469: CoA synthesis
Organism: Clostridium paraputrificum ERR1022469
10 reactions and 17 genes.

1. acyl-carrier protein synthase (ACPS1), EC 2.7.8.7
   apoprotein + CoA => acyl carrier protein + H+ + adenosine 3,5-bismonophosphate(4-)  (cytosol)
   Genes: ERR1022469.contigs.RAST.CDS.3974 or ERR1022469.contigs.RAST.CDS.2198
   MetaNetX MNXR81542

2. 3-methyl-2-oxobutanoate hydroxymethyltransferase (MOHMT), EC 2.1.2.11
   3-methyl-2-oxobutanoate + H2O + 5,10-Methylenetetrahydrofolate => 2-Dehydropantoate + 5,6,7,8-Tetrahydrofolate  (cytosol)
   Genes: ERR1022469.contigs.RAST.CDS.5186 or ERR1022469.contigs.RAST.CDS.6740
   MetaNetX MNXR3626

3. 2 dehydropantoate 2 reductase (DPRr), EC 1.1.1.169
   2-Dehydropantoate + H+ + NADPH <=> NADP+ + (R)-Pantoate  (cytosol)
   Genes: (ERR1022469.contigs.RAST.CDS.5967 or ERR1022469.contigs.RAST.CDS.1289) or ERR1022469.contigs.RAST.CDS.1120
   MetaNetX MNXR1788

4. pantothenate synthase (PANTS), EC 6.3.2.1
   beta-alanine + ATP + (R)-Pantoate => AMP + H+ + (R)-Pantothenate + Diphosphate  (cytosol)
   Genes: ERR1022469.contigs.RAST.CDS.6739 or ERR1022469.contigs.RAST.CDS.5187
   MetaNetX MNXR4088

5. Pantothenate Kinase (PNTK), EC 2.7.1.33
   ATP + (R)-Pantothenate => D-4-Phosphopantothenate + ADP + H+  (cytosol)
   Genes: ERR1022469.contigs.RAST.CDS.3195 or ERR1022469.contigs.RAST.CDS.1181
   Rhea 16376; KEGG R03018; MetaNetX MNXR103050

6. Phosphopantothenate-Cysteine Ligase (PPNCL3), EC 6.3.2.-, 6.3.2.5
   D-4-Phosphopantothenate + ATP + L-cysteine => N-((R)-4-Phosphopantothenoyl)-L-cysteine + AMP + H+ + Diphosphate  (cytosol)
   Genes: ERR1022469.contigs.RAST.CDS.7377 or ERR1022469.contigs.RAST.CDS.5683
   Rhea 25159; KEGG R04230; MetaNetX MNXR103120

7. Phosphopantothenoylcysteine Decarboxylase (PPCDC), EC 4.1.1.36
   N-((R)-4-Phosphopantothenoyl)-L-cysteine + H+ => CO2 + Pantetheine 4-phosphate  (cytosol)
   Genes: (ERR1022469.contigs.RAST.CDS.7377 or ERR1022469.contigs.RAST.CDS.5683) and (ERR1022469.contigs.RAST.CDS.7377 or ERR1022469.contigs.RAST.CDS.5683)
   Rhea 16796; KEGG R03269; MetaNetX MNXR103098

8. Phosphopantetheine Adenylyltransferase (Ec 2.7.7.3) (PTPAT)
   ATP + H+ + Pantetheine 4-phosphate => Dephospho-CoA + Diphosphate  (cytosol)
   Genes: ERR1022469.contigs.RAST.CDS.5666 or ERR1022469.contigs.RAST.CDS.7360
   MetaNetX MNXR4514

9. Dephospho Coenzyme A Kinase (DPCOAK), EC 2.7.1.24
   ATP + Dephospho-CoA => ADP + CoA + H+  (cytosol)
   Genes: ERR1022469.contigs.RAST.CDS.2630 or ERR1022469.contigs.RAST.CDS.716
   Rhea 18248; KEGG R00130; MetaNetX MNXR97762

10. (R)-4-Phosphopantothenate:L-Cysteine Ligase Ec:6.3.2.5 (r0671)
   D-4-Phosphopantothenate + CTP + L-cysteine => N-((R)-4-Phosphopantothenoyl)-L-cysteine + CMP + H+ + Diphosphate  (cytosol)
   Genes: ERR1022469.contigs.RAST.CDS.5683 or ERR1022469.contigs.RAST.CDS.7377
   MetaNetX MNXR4400

Genes: ERR1022469.contigs.RAST.CDS.3974, ERR1022469.contigs.RAST.CDS.2198, ERR1022469.contigs.RAST.CDS.2630, ERR1022469.contigs.RAST.CDS.716, ERR1022469.contigs.RAST.CDS.5967, ERR1022469.contigs.RAST.CDS.1289, ERR1022469.contigs.RAST.CDS.1120, ERR1022469.contigs.RAST.CDS.5186, ERR1022469.contigs.RAST.CDS.6740, ERR1022469.contigs.RAST.CDS.6739, ERR1022469.contigs.RAST.CDS.5187, ERR1022469.contigs.RAST.CDS.3195, ERR1022469.contigs.RAST.CDS.1181, ERR1022469.contigs.RAST.CDS.7377, ERR1022469.contigs.RAST.CDS.5683, ERR1022469.contigs.RAST.CDS.5666, ERR1022469.contigs.RAST.CDS.7360